Organism: Homo sapiens
Evidence: text mining, prediction, high-throughput screens or automatic expansion of pathway diagrams; not curated as such by hand

Text-mined or predicted regulation:
1. PRKDC (DNA-dependent protein kinase catalytic subunit) acts on [this gene product] [NetworKIN; PMID 17570479]
2. MYC (Myc proto-oncogene protein) induces transcription of [this gene product] [ENCODE-proximal, ExTRI; PMID 20940401]
3. Transcription factors without a cited paper, each regulates transcription of [this gene product]: CTCF, E2F1, E2F4, EGR1, ETS1, HNF4A, SOX2, STAT1, TFAP2C [PAZAR, DoRothEA confidence D]; ELF1 [ENCODE-proximal]; ELF5 [JASPAR, ReMap, DoRothEA confidence C]
4. Phosphorylation at Ser635 by ATR [REACH, RLIMS-P, Sparser; PMID 24694934, 29709199]; PRKDC [KEA; PMID 17570479]

Target: RAD50
Identifier: Q92878
Protein name: DNA repair protein RAD50